Thiamine diphosphate biosynthesis in Vibrio inusitatus NBRC 102082

Class: Cofactor biosynthesis. Proteins placed by automatic annotation (unreviewed entries).

Sub-pathway: 4-methyl-5-(2-phosphoethyl)-thiazole from 5-(2-hydroxyethyl)-4-methylthiazole
Step 1 of 1: hydroxyethylthiazole kinase (EC 2.7.1.50). Genes: thiM (VIN01S_10570, A0A4Y3HSX4)
  5-(2-hydroxyethyl)-4-methylthiazole + ATP = 4-methyl-5-(2-phosphooxyethyl)-thiazole + ADP + H(+) [RHEA:24212]

Sub-pathway: thiamine phosphate from 4-amino-2-methyl-5-diphosphomethylpyrimidine and 4-methyl-5-(2-phosphoethyl)-thiazole
Step 1 of 1: thiamine phosphate synthase (EC 2.5.1.3). Genes: thiE (VIN01S_10580, A0A4Y3HVF3)
  2-(2-carboxy-4-methylthiazol-5-yl)ethyl phosphate + 4-amino-2-methyl-5-(diphosphooxymethyl)pyrimidine + 2 H(+) = thiamine phosphate + CO2 + diphosphate [RHEA:47848]
  4-methyl-5-(2-phosphooxyethyl)-thiazole + 4-amino-2-methyl-5-(diphosphooxymethyl)pyrimidine + H(+) = thiamine phosphate + diphosphate [RHEA:22328]
  2-[(2R,5Z)-2-carboxy-4-methylthiazol-5(2H)-ylidene]ethyl phosphate + 4-amino-2-methyl-5-(diphosphooxymethyl)pyrimidine + 2 H(+) = thiamine phosphate + CO2 + diphosphate [RHEA:47844]

Sub-pathway: thiamine diphosphate from thiamine phosphate
Step 1 of 1: thiamine-phosphate kinase (EC 2.7.4.16). Genes: thiL (VIN01S_01270, A0A4Y3HQA0)
  thiamine phosphate + ATP = thiamine diphosphate + ADP [RHEA:15913]

Not placed at a step:
Member: tRNA uracil 4-sulfurtransferase (EC 2.8.1.4). Genes: thiI (VIN01S_01320, A0A4Y3HQL0)
  [ThiI sulfur-carrier protein]-S-sulfanyl-L-cysteine + a uridine in tRNA + 2 reduced [2Fe-2S]-[ferredoxin] + ATP + H(+) = [ThiI sulfur-carrier protein]-L-cysteine + a 4-thiouridine in tRNA + 2 oxidized [2Fe-2S]-[ferredoxin] + AMP + diphosphate [RHEA:24176]
  [ThiS sulfur-carrier protein]-C-terminal Gly-Gly-AMP + S-sulfanyl-L-cysteinyl-[cysteine desulfurase] + AH2 = [ThiS sulfur-carrier protein]-C-terminal-Gly-aminoethanethioate + L-cysteinyl-[cysteine desulfurase] + A + AMP + 2 H(+) [RHEA:43340]
Member: phosphomethylpyrimidine synthase (EC 4.1.99.17). Genes: thiC (VIN01S_34700, A0A4Y3HZS8)
  5-amino-1-(5-phospho-beta-D-ribosyl)imidazole + S-adenosyl-L-methionine = 4-amino-2-methyl-5-(phosphooxymethyl)pyrimidine + CO + 5'-deoxyadenosine + formate + L-methionine + 3 H(+) [RHEA:24840]
Member: thiazole synthase (EC 2.8.1.10). Genes: thiG (VIN01S_37170, A0A4Y3I0F3)
  [ThiS sulfur-carrier protein]-C-terminal-Gly-aminoethanethioate + 2-iminoacetate + 1-deoxy-D-xylulose 5-phosphate = [ThiS sulfur-carrier protein]-C-terminal Gly-Gly + 2-[(2R,5Z)-2-carboxy-4-methylthiazol-5(2H)-ylidene]ethyl phosphate + 2 H2O + H(+) [RHEA:26297]
Member: aminopyrimidine aminohydrolase (EC 3.5.99.2). Genes: VIN01S_10560 (A0A4Y3HU20)
  4-amino-5-aminomethyl-2-methylpyrimidine + H2O = 4-amino-5-hydroxymethyl-2-methylpyrimidine + NH4(+) [RHEA:31799]
  thiamine + H2O = 5-(2-hydroxyethyl)-4-methylthiazole + 4-amino-5-hydroxymethyl-2-methylpyrimidine + H(+) [RHEA:17509]
Other members. Genes: thiD (VIN01S_10510, A0A4Y3HT80)
